Organism: Erigeron canadensis
Source: MapMan bin assignment (PLAZA 5.0)

Component DSP1 (1):
ECA233G2209

Component DSP2 (1):
ECA248G2873

Component DSP3/SIEL (1):
ECA248G2923

Component DSP4 (1):
ECA248G1764

Nuclease component CPSF73-I (1):
ECA236G3872

MapMan bin: RNA processing > RNA 3'-end processing > snRNA maturation > DSP snRNA processing complex
Identifier: 16.3.2.1
Parent bin: RNA processing > RNA 3'-end processing > snRNA maturation
Child terms with annotated genes: RNA processing > RNA 3'-end processing > snRNA maturation > DSP snRNA processing complex > component DSP1 (1); RNA processing > RNA 3'-end processing > snRNA maturation > DSP snRNA processing complex > component DSP2 (1); RNA processing > RNA 3'-end processing > snRNA maturation > DSP snRNA processing complex > component DSP3/SIEL (1); RNA processing > RNA 3'-end processing > snRNA maturation > DSP snRNA processing complex > component DSP4 (1); RNA processing > RNA 3'-end processing > snRNA maturation > DSP snRNA processing complex > nuclease component CPSF73-I (1)
